RNA degradation - Streptomyces alboflavus
KEGG pathway salf03018
Organism: Streptomyces alboflavus (Prokaryotes > Bacteria > Actinomycetota > Streptomyces)
Projected from a reference pathway through KEGG orthologs, so not all of it need apply to this organism.
Class: Genetic Information Processing > Folding, sorting and degradation

[Genes]
rne (SMD44_02883): ribonuclease E [K08300; EC 3.1.26.12]
SMD44_00329: enolase [K01689; EC 4.2.1.11]
SMD44_03447: enolase [K01689; EC 4.2.1.11]
pnp (SMD44_06352): polynucleotide phosphorylase [K00962; EC 2.7.7.8]
recQ (SMD44_05143): ATP-dependent DNA helicase RecQ [K03654; EC 5.6.2.4]
recQ (SMD44_06448): ATP-dependent DNA helicase RecQ [K03654; EC 5.6.2.4]
rho (SMD44_03588): transcription termination factor Rho [K03628]
rho (SMD44_05902): transcription termination factor Rho [K03628]
rnj (SMD44_06360): ribonuclease [K12574; EC 3.1.-.-]
dnaK (SMD44_04606): molecular chaperone DnaK [K04043]
dnaK (SMD44_06676): molecular chaperone DnaK [K04043]
SMD44_07086: molecular chaperone DnaK [K04043]
groEL (SMD44_03857): molecular chaperone GroEL [K04077; EC 5.6.1.7]
groEL (SMD44_05280): molecular chaperone GroEL [K04077; EC 5.6.1.7]
ppk (SMD44_03970): polyphosphate kinase [K00937; EC 2.7.4.1]
SMD44_08149: hypothetical protein [K22468; EC 2.7.4.34]
pcnB (SMD44_04312): RNA nucleotidyltransferase [K00974; EC 2.7.7.72, 3.1.3.-, 3.1.4.-]
